Path2Models BMID000000142134: Isoquinoline alkaloid biosynthesis
Organism: Paracoccidioides brasiliensis (strain ATCC MYA-826 / Pb01)
3 reactions and 6 genes.
The model assigns no subsystems; reactions are grouped by the KEGG pathway of their KEGG reaction, so a group may be only a fragment of its pathway. Arrows are two-way because the pipeline did not curate directions.

1. L-tyrosine:2-oxoglutarate aminotransferase (MNXR32524_i), EC 2.6.1.1, 2.6.1.5, 2.6.1.57, 2.6.1.9
   2-oxoglutarate + L-tyrosine zwitterion <-> 3-(4-hydroxyphenyl)pyruvate + L-glutamate  (intracellular)
   Genes: PAAG_05743 or PAAG_02603 or PAAG_06506 or PAAG_02180

2. L-Tyrosine:oxygen oxidoreductase (deaminating) (MNXR14134_i), EC 1.4.3.2
   H(+) + H2O + dioxygen + L-tyrosine zwitterion <-> H(+) + NH4(+) + 3-(4-hydroxyphenyl)pyruvate + hydrogen peroxide  (intracellular)
   Genes: PAAG_02180 or PAAG_02603 or PAAG_05743 or PAAG_06506

3. 4-(2-Aminoethyl)-1,2-benzenediol:oxygen oxidoreductase(deaminating)(flavin-containing) (MNXR222_i), EC 1.4.3.21, 1.4.3.4, 1.4.3.6, 1.4.9.2
   H2O + dopamine + dioxygen <-> 3,4-dihydroxyphenylacetaldehyde + NH4(+) + hydrogen peroxide  (intracellular)
   Genes: PAAG_02222 or PAAG_08658

Genes: PAAG_05743, PAAG_02603, PAAG_06506, PAAG_02180, PAAG_02222, PAAG_08658